Organism: Marinobacterium halophilum. Proteins placed by automatic annotation (unreviewed entries).

Sub-pathway: prephenate from chorismate
Step 1 of 1: chorismate mutase (EC 5.4.99.5); prephenate dehydratase (EC 4.2.1.51). Genes: CLV44_10440 (A0A2P8F139)
  chorismate = prephenate [RHEA:13897]
  prephenate + H(+) = 3-phenylpyruvate + CO2 + H2O [RHEA:21648]

Pathway: prephenate biosynthesis (metabolic intermediate biosynthesis) in Marinobacterium halophilum.
